Organism: Panicum hallii
Source: PhalliiCyc enzyme list, placed on PMN pathways by enzyme name (computationally predicted pathway/genome database)

Steps:
1. ATP + β-D-fructofuranose 6-phosphate => H+ + ADP + β-D-fructofuranose 1,6-bisphosphate (EC 2.7.1.11)
   enzyme: 6-phosphofructokinase, encoded by Pahal.7G185300, Pahal.5G166600, Pahal.3G207300, Pahal.3G144500, Pahal.5G440900, Pahal.5G505400, Pahal.2G264700, Pahal.2G306500, Pahal.9G133000, Pahal.6G215300, Pahal.9G256100, Pahal.4G324800
2. β-D-fructofuranose 6-phosphate + diphosphate => H+ + phosphate + β-D-fructofuranose 1,6-bisphosphate (EC 2.7.1.90)
   enzyme: diphosphate:fructose-6-phosphate 1-phosphotransferase, encoded by Pahal.1G370500, Pahal.2G216000, Pahal.5G533200, Pahal.6G152500, Pahal.4G240800, Pahal.4G273900
3. β-D-fructofuranose 1,6-bisphosphate <=> glycerone phosphate + D-glyceraldehyde 3-phosphate (EC 4.1.2.13)
   enzyme: fructose-bisphosphate aldolase, encoded by Pahal.3G043900, Pahal.5G052200, Pahal.8G045200, Pahal.5G450600, Pahal.4G087000, Pahal.1G195000
   follows step 1
4. glycerone phosphate <=> D-glyceraldehyde 3-phosphate (EC 5.3.1.1)
   enzyme: triose-phosphate isomerase, encoded by Pahal.5G473400, Pahal.2G345400, Pahal.5G094900
5. D-glyceraldehyde 3-phosphate + phosphate + NAD+ <=> H+ + 3-phospho-D-glyceroyl phosphate + NADH (EC 1.2.1.12)
   enzyme: glyceraldehyde-3-phosphate dehydrogenase, encoded by Pahal.7G176800, Pahal.1G295000, Pahal.5G453800, Pahal.5G453500, Pahal.5G454200, Pahal.6G020000, Pahal.6G019900, Pahal.9G620000, Pahal.1G051900
   follows step 3
6. 3-phospho-D-glyceroyl phosphate + ADP <=> 3-phospho-D-glycerate + ATP (EC 2.7.2.3)
   enzyme: phosphoglycerate kinase, encoded by Pahal.3G229000, Pahal.4G050900, Pahal.1G050900, Pahal.9G236800
7. D-glyceraldehyde 3-phosphate + NADP+ + H2O => 2 H+ + 3-phospho-D-glycerate + NADPH (EC 1.2.1.9)
   enzyme: NADP-dependent glyceraldehyde-3-phosphate dehydrogenase, encoded by Pahal.6G216400
   follows step 4
8. 3-phospho-D-glycerate <=> 2-phospho-D-glycerate (EC 5.4.2.12)
   enzyme: 2,3-bisphosphoglycerate-independent phosphoglycerate mutase, encoded by Pahal.5G113300, Pahal.1G384000, Pahal.3G451200, Pahal.9G478900
   follows step 6
9. 2-phospho-D-glycerate <=> phosphoenolpyruvate + H2O (EC 4.2.1.11)
   enzyme: enolase, encoded by Pahal.4G335600, Pahal.4G335700, Pahal.2G030500, Pahal.3G368900, Pahal.2G248400, Pahal.9G520300, Pahal.4G157200, Pahal.7G011266
10. H+ + phosphoenolpyruvate + ADP => pyruvate + ATP (EC 2.7.1.40)
   enzyme: pyruvate kinase, encoded by Pahal.9G377100, Pahal.7G338100, Pahal.8G030000, Pahal.5G411500, Pahal.2G051100, Pahal.2G051450, Pahal.2G051600, Pahal.8G117300, Pahal.9G481800, Pahal.9G051800, Pahal.9G139000, Pahal.5G219300, Pahal.3G025100

Genes (66): Pahal.7G185300, Pahal.5G166600, Pahal.3G207300, Pahal.3G144500, Pahal.5G440900, Pahal.5G505400, Pahal.2G264700, Pahal.2G306500, Pahal.9G133000, Pahal.6G215300, Pahal.9G256100, Pahal.4G324800, Pahal.1G370500, Pahal.2G216000, Pahal.5G533200, Pahal.6G152500, Pahal.4G240800, Pahal.4G273900, Pahal.3G043900, Pahal.5G052200, Pahal.8G045200, Pahal.5G450600, Pahal.4G087000, Pahal.1G195000, Pahal.5G473400, Pahal.2G345400, Pahal.5G094900, Pahal.7G176800, Pahal.1G295000, Pahal.5G453800, Pahal.5G453500, Pahal.5G454200, Pahal.6G020000, Pahal.6G019900, Pahal.9G620000, Pahal.1G051900, Pahal.3G229000, Pahal.4G050900, Pahal.1G050900, Pahal.9G236800, Pahal.6G216400, Pahal.5G113300, Pahal.1G384000, Pahal.3G451200, Pahal.9G478900, Pahal.4G335600, Pahal.4G335700, Pahal.2G030500, Pahal.3G368900, Pahal.2G248400, Pahal.9G520300, Pahal.4G157200, Pahal.7G011266, Pahal.9G377100, Pahal.7G338100, Pahal.8G030000, Pahal.5G411500, Pahal.2G051100, Pahal.2G051450, Pahal.2G051600, Pahal.8G117300, Pahal.9G481800, Pahal.9G051800, Pahal.9G139000, Pahal.5G219300, Pahal.3G025100

This is the pathway glycolysis IV (plant cytosol)

Identifier: PWY-1042
Synonyms: glycolysis 4
Pathway class: Glycolysis
Part of: superpathway of cytosolic glycolysis (plants), pyruvate dehydrogenase and TCA cycle
Linked pathways: β-D-fructofuranose 6-phosphate -> sucrose degradation III (sucrose invertase)
Evidence in the reference record: computational

Summary (from the reference record of this pathway):
General Background Glycolysis, which was first studied as a pathway for the utilization of glucose, is one of the components of central metabolism, the other two being the pentose phosphate pathway and the TCA cycle II (plants and fungi). As such, its functioning is essential under all conditions of growth because it produces six (β-D-glucose 6-phosphate, β-D-fructofuranose 6-phosphate, glycerone phosphate, 3-phospho-D-glycerate, phosphoenolpyruvate, and pyruvate) of the 13 precursor metabolites that are the starting materials for the biosynthesis of building blocks for macromolecules and other needed small molecules. Glycolysis can be found, if at least in part, in all organisms. Glycolysis has evolved as a catabolic anaerobic pathway that fulfills two essential functions: i) it oxidizes hexoses to generate ATP, reductants and pyruvate, and ii) it is an amphibolic pathway (pathway that involves both catabolism and anabolism) because it can reversibly produce hexoses from various low-molecular weight molecules. Because various degradation pathways feed into glycolysis at many different points, glycolysis or portions of it run in the forward or reverse direction, depending on the carbon source being utilized, in order to satisfy the cell's need for precursor metabolites. This switching of direction is possible because all but two of the enzymatic reactions comprising glycolysis are reversible, and the conversions catalyzed by the two exceptions are rendered functionally reversible by other enzymes (fructose-1,6-bisphosphatase I and phosphoenolpyruvate synthetase) that catalyze different irreversible reactions flowing in the opposite direction. About This Pathway In plants, glycolysis is the predominant pathway fueling respiration (see TCA cycle I (prokaryotic)) because, unlike animal mitochondria, plant mitochondria rarely respire fatty acids. In plants, this pathway occurs in two different subcellular locations: the cytosol and plastids, which are the sites of sucrose degradation III (sucrose invertase) and starch degradation I, respectively. Whereas the plastidic glycolysis pathway (see glycolysis I (from glucose 6-phosphate)) is identical to the conventional microbial glycolysis, the cytosolic pathway (i.e. this pathway) is slightly modified. These pathways can interact with one another though the action of highly selective transporters present in the inner plastid envelope. In chloroplasts in the dark, as well as in plastids of non-photosynthetic tissues, the primary function of glycolysis I (from glucose 6-phosphate) is the degradation of starch to generate carbon skeletons, reductants and ATP for anabolic pathways such as that of fatty acid biosynthesis initiation I via pyruvate decarboxylation to acetyl CoA. In the cytosol, the same products are generated from the degradation of sucrose. In the cytosol, there are two alternative reactions to the plastidic pathway: EC 2.7.1.90 and EC 1.2.1.9. The former represents an alternative to EC 2.7.1.11; this reaction utilizes diphosphate rather than ATP to convert β-D-fructofuranose 6-phosphate to β-D-fructofuranose 1,6-bisphosphate. The plant cytosol lacks soluble inorganic alkaline pyrophosphatases (PPiases) and, consequently, contains higher concentrations of diphosphate (up to 0.3 mM ). It has been proposed that the utilization of pyrophosphate rather than that of ATP in glycolysis is favored under nutritional Pi deprivation or oxygen deficiency [PMID 15012287]. The latter reaction, EC 1.2.1.9, provides a bypass between D-glyceraldehyde 3-phosphate and 3-phospho-D-glycerate, which allows for their conversion without phosphorylation by a non-phosphorylating glyceraldehyde 3-P dehydrogenase [PMID 15012287, 16927206]. This reaction produces NADPH but not ATP.
